Organism: Lactuca sativa
Source: MapMan bin assignment (PLAZA 5.0)

Genes assigned to this bin (6):
Lsat_1_v5_gn_8_86900, Lsat_1_v5_gn_4_36641, Lsat_1_v5_gn_2_55140, Lsat_1_v5_gn_9_32121, Lsat_1_v5_gn_7_105581, Lsat_1_v5_gn_7_116141

MapMan bin: Cell cycle organisation > organellar DNA replication > genome stability maintenance > recombinase (RecA)
Identifier: 13.5.8.1
Parent bin: Cell cycle organisation > organellar DNA replication > genome stability maintenance
